One subsystem of AGORA2 Lachnospiraceae nov ERR1204061, a genome-scale metabolic model of Lachnospiraceae nov ERR1204061, version 2.01: 6 reactions and 9 genes.
Reactions are grouped by the subsystem they have in other AGORA2 strains.

- 4-Methyl-5-(2-hydroxyethyl)-thiazole + ATP → 4-Methyl-5-(2-phosphoethyl)-thiazole + ADP + H+ in the cytoplasm. hydroxyethylthiazole kinase (EC 2.7.1.50), encoded by ERR1204061.contigs.RAST.CDS.733. MetaNetX MNXR2946.
- 2-Methyl-4-amino-5-hydroxymethylpyrimidine diphosphate + 4-Methyl-5-(2-phosphoethyl)-thiazole + H+ → Diphosphate + Thiamin monophosphate in the cytoplasm. thiamine-phosphate diphosphorylase (EC 2.5.1.3), encoded by ERR1204061.contigs.RAST.CDS.732. MetaNetX MNXR55960.
- 4-Amino-5-hydroxymethyl-2-methylpyrimidine + ATP → 4-Amino-2-methyl-5-phosphomethylpyrimidine + ADP + H+ in the cytoplasm. hydroxymethylpyrimidine kinase (ATP) (EC 2.7.1.49), encoded by ERR1204061.contigs.RAST.CDS.3384. MetaNetX MNXR2985.
- 4-Amino-2-methyl-5-phosphomethylpyrimidine + ATP → 2-Methyl-4-amino-5-hydroxymethylpyrimidine diphosphate + ADP in the cytoplasm. phosphomethylpyrimidine kinase (EC 2.7.4.7), encoded by ERR1204061.contigs.RAST.CDS.3384. MetaNetX MNXR69768.
- ATP + L-cysteine + 1-deoxy-D-xylulose 5-phosphate + L-tyrosine → 4-Hydroxy-benzyl alcohol + 4-Methyl-5-(2-phosphoethyl)-thiazole + L-alanine + AMP + CO2 + H2O + H+ + Diphosphate in the cytoplasm. thiazole phosphate synthesis, encoded by unknown gene and (ERR1204061.contigs.RAST.CDS.2370 or ERR1204061.contigs.RAST.CDS.263 or ERR1204061.contigs.RAST.CDS.1772) and unknown gene and ERR1204061.contigs.RAST.CDS.3038 and ERR1204061.contigs.RAST.CDS.3037 and unknown gene. MetaNetX MNXR69971.
- ATP + Thiamin → AMP + H+ + Thiamine diphosphate in the cytoplasm. Thiamin Pyrophosphokinase (Ec 2.7.6.2), encoded by ERR1204061.contigs.RAST.CDS.347. KEGG R00619; MetaNetX MNXR104886.

Subsystem: Thiamine metabolism